# Tryptophan metabolism - Paracoccus sanguinis
KEGG pathway psan00380
Organism: Paracoccus sanguinis (Prokaryotes > Bacteria > Alphaproteobacteria > Paracoccus)
Derived from the reference map by orthology, which does not show that the pathway is active here.
Class: Metabolism > Amino acid metabolism

Reactions:
  L-Tryptophan => L-Formylkynurenine. L-Tryptophan + Oxygen <=> L-Formylkynurenine (R00678, EC 1.13.11.11). Catalysed by tryptophan 2,3-dioxygenase: HGN31_08215.
  3-Hydroxy-L-kynurenine => 3-Hydroxyanthranilate. 3-Hydroxy-L-kynurenine + H2O <=> 3-Hydroxyanthranilate + L-Alanine (R02668, EC 3.7.1.3). Catalysed by kynureninase: kynU (HGN31_06105).
  3-Hydroxyanthranilate => Cinnavalininate. 2 3-Hydroxyanthranilate + 4 Oxygen <=> Cinnavalininate + 2 Superoxide + 2 Hydrogen peroxide + 2 H+ (R02670, EC 1.11.1.6). Catalysed by catalase: HGN31_10050.
  Indole-3-acetaldehyde => Indole-3-acetate. Indole-3-acetaldehyde + NAD+ + H2O <=> Indole-3-acetate + NADH + H+ (R02678, EC 1.2.1.3). Catalysed by aldehyde dehydrogenase (NAD+): HGN31_08625, HGN31_09550, HGN31_11150.
  L-Formylkynurenine => Formylanthranilate. L-Formylkynurenine + H2O <=> Formylanthranilate + L-Alanine (R03936, EC 3.7.1.3). Catalysed by kynureninase: kynU.
  L-Kynurenine => Anthranilate. L-Kynurenine + H2O <=> Anthranilate + L-Alanine (R00987, EC 3.7.1.3). Catalysed by kynureninase: kynU.
  2-Oxoadipate => Glutaryl-CoA. 2-Oxoadipate + CoA + NAD+ <=> Glutaryl-CoA + CO2 + NADH + H+ (R01933, EC 1.2.1.-). Catalysed by dihydrolipoyl dehydrogenase: lpdA (HGN31_04170), lpdA (HGN31_13335), lpdA (HGN31_15985); 2-oxoglutarate dehydrogenase E2 component (dihydrolipoamide succinyltransferase): odhB (HGN31_04145).
  Glutaryl-CoA => Crotonoyl-CoA. Glutaryl-CoA + Electron-transferring flavoprotein <=> Crotonoyl-CoA + Reduced electron-transferring flavoprotein + CO2 (R02488, EC 1.3.8.6). Catalysed by glutaryl-CoA dehydrogenase: HGN31_04750.
  Crotonoyl-CoA => (S)-3-Hydroxybutanoyl-CoA. (S)-3-Hydroxybutanoyl-CoA <=> Crotonoyl-CoA + H2O (R03026, EC 4.2.1.17). Catalysed by 3-hydroxyacyl-CoA dehydrogenase / enoyl-CoA hydratase / 3-hydroxybutyryl-CoA epimerase: HGN31_03975.
  (S)-3-Hydroxybutanoyl-CoA => Acetoacetyl-CoA. (S)-3-Hydroxybutanoyl-CoA + NAD+ <=> Acetoacetyl-CoA + NADH + H+ (R01975, EC 1.1.1.35). Catalysed by 3-hydroxyacyl-CoA dehydrogenase / enoyl-CoA hydratase / 3-hydroxybutyryl-CoA epimerase: HGN31_03975.
  Acetoacetyl-CoA => Acetyl-CoA. 2 Acetyl-CoA <=> CoA + Acetoacetyl-CoA (R00238, EC 2.3.1.9). Catalysed by acetyl-CoA C-acetyltransferase: HGN31_03970, HGN31_08430, HGN31_08750, HGN31_10095.
  5-Hydroxyindoleacetaldehyde => 5-Hydroxyindoleacetate. 5-Hydroxyindoleacetaldehyde + NAD+ + H2O <=> 5-Hydroxyindoleacetate + H+ + NADH (R04903, EC 1.2.1.3). Catalysed by aldehyde dehydrogenase (NAD+): HGN31_08625, HGN31_09550, HGN31_11150.
